Organism: Pan troglodytes

Ligands in cell-cell communication lists:
- CD22 (B-cell receptor CD22): listed by ConnectomeDB2025; inferred from the human pair; PMID 12115612, 7537381
- LGALS1: listed by ConnectomeDB2025; inferred from the human pair; PMID 10369126
- LGALS9: listed by ConnectomeDB2025; inferred from the human pair; PMID 30120235
- MRC1: listed by ConnectomeDB2025; inferred from the human pair; PMID 10575006
- SEMA4D: listed by ConnectomeDB2025; inferred from the human pair; PMID 8955171

Receptor: PTPRC